One subsystem of 38626 (GEMsforTrophicLevels), a genome-scale metabolic model of Phascolarctos cinereus: 4120 reactions and 636 genes (part 16 of 20).

- H+ [extracellular] + Leucyl-Seryl-Tryptophan [extracellular] <-> H+ [cytosol] + Leucyl-Seryl-Tryptophan [cytosol]. Transport of LeuSerTrp, Extracellular, encoded by LOC110208092 or SLC15A1.
- H+ [extracellular] + Leucyl-Tryptophan [extracellular] <-> H+ [cytosol] + Leucyl-Tryptophan [cytosol]. Transport of LeuTrp, Extracellular, encoded by LOC110208092 or SLC15A1.
- H+ [extracellular] + Leucyl-Tryptophanyl-Arginine [extracellular] <-> H+ [cytosol] + Leucyl-Tryptophanyl-Arginine [cytosol]. Transport of LeuTrpArg, Extracellular, encoded by LOC110208092 or SLC15A1.
- H+ [extracellular] + Leucyl-Tyrosyl-Tyrosine [extracellular] <-> H+ [cytosol] + Leucyl-Tyrosyl-Tyrosine [cytosol]. Transport of Leutyrtyr, Extracellular, encoded by LOC110208092 or SLC15A1.
- H+ [extracellular] + Leucyl-Valine [extracellular] <-> H+ [cytosol] + Leucyl-Valine [cytosol]. Transport of LeuVal, Extracellular, encoded by LOC110208092 or SLC15A1.
- H+ [extracellular] + Lysyl-Arginyl-Leucine [extracellular] <-> H+ [cytosol] + Lysyl-Arginyl-Leucine [cytosol]. Transport of LysArgLeu, Extracellular, encoded by LOC110208092 or SLC15A1.
- H+ [extracellular] + Lysyl-Cysteinyl-Histidine [extracellular] <-> H+ [cytosol] + Lysyl-Cysteinyl-Histidine [cytosol]. Transport of LysCysHis, Extracellular, encoded by LOC110208092 or SLC15A1.
- H+ [extracellular] + Lysyl-Glutaminyl-Phenylalanine [extracellular] <-> H+ [cytosol] + Lysyl-Glutaminyl-Phenylalanine [cytosol]. Transport of LysGlnPhe, Extracellular, encoded by LOC110208092 or SLC15A1.
- H+ [extracellular] + Lysyl-Glutamyl-Glutamate [extracellular] <-> H+ [cytosol] + Lysyl-Glutamyl-Glutamate [cytosol]. Transport of LysGluGlu, Extracellular, encoded by LOC110208092 or SLC15A1.
- H+ [extracellular] + Lysyl-Lysyl-Lysine [extracellular] <-> H+ [cytosol] + Lysyl-Lysyl-Lysine [cytosol]. Transport of LysLysLys, Extracellular, encoded by LOC110208092 or SLC15A1.
- H+ [extracellular] + Lysyl-Phenylalanyl-Isoleucine [extracellular] <-> H+ [cytosol] + Lysyl-Phenylalanyl-Isoleucine [cytosol]. Transport of LysPheIle, Extracellular, encoded by LOC110208092 or SLC15A1.
- H+ [extracellular] + Lysyl-Tryptophanyl-Arginine [extracellular] <-> H+ [cytosol] + Lysyl-Tryptophanyl-Arginine [cytosol]. Transport of LysTrpArg, Extracellular, encoded by LOC110208092 or SLC15A1.
- H+ [extracellular] + Lysyl-Tyrosyl-Isoleucine [extracellular] <-> H+ [cytosol] + Lysyl-Tyrosyl-Isoleucine [cytosol]. Transport of LystyrIle, Extracellular, encoded by LOC110208092 or SLC15A1.
- H+ [extracellular] + Lysyl-Valyl-Phenylalanine [extracellular] <-> H+ [cytosol] + Lysyl-Valyl-Phenylalanine [cytosol]. Transport of LysValPhe, Extracellular, encoded by LOC110208092 or SLC15A1.
- H+ [extracellular] + Lysyl-Valyl-Tryptophan [extracellular] <-> H+ [cytosol] + Lysyl-Valyl-Tryptophan [cytosol]. Transport of LysValTrp, Extracellular, encoded by LOC110208092 or SLC15A1.
- H+ [extracellular] + Methionyl-Arginyl-Leucine [extracellular] <-> H+ [cytosol] + Methionyl-Arginyl-Leucine [cytosol]. Transport of MetArgLeu, Extracellular, encoded by LOC110208092 or SLC15A1.
- H+ [extracellular] + Methionyl-Asparaginyl-Tyrosine [extracellular] <-> H+ [cytosol] + Methionyl-Asparaginyl-Tyrosine [cytosol]. Transport of MetAsntyr, Extracellular, encoded by LOC110208092 or SLC15A1.
- H+ [extracellular] + Methionyl-Glutaminyl-Tyrosine [extracellular] <-> H+ [cytosol] + Methionyl-Glutaminyl-Tyrosine [cytosol]. Transport of MetGlntyr, Extracellular, encoded by LOC110208092 or SLC15A1.
- H+ [extracellular] + Methionyl-Glycyl-Arginine [extracellular] <-> H+ [cytosol] + Methionyl-Glycyl-Arginine [cytosol]. Transport of MetGlyArg, Extracellular, encoded by LOC110208092 or SLC15A1.
- H+ [extracellular] + Methionyl-Histidyl-Lysine [extracellular] <-> H+ [cytosol] + Methionyl-Histidyl-Lysine [cytosol]. Transport of MetHisLys, Extracellular, encoded by LOC110208092 or SLC15A1.
- H+ [extracellular] + Methionyl-Methionyl-Isoleucine [extracellular] <-> H+ [cytosol] + Methionyl-Methionyl-Isoleucine [cytosol]. Transport of MetMetIle, Extracellular, encoded by LOC110208092 or SLC15A1.
- H+ [extracellular] + Methionyl-Phenylalanyl-Arginine [extracellular] <-> H+ [cytosol] + Methionyl-Phenylalanyl-Arginine [cytosol]. Transport of MetPheArg, Extracellular, encoded by LOC110208092 or SLC15A1.
- H+ [extracellular] + Methionyl-Tryptophanyl-Phenylalanine [extracellular] <-> H+ [cytosol] + Methionyl-Tryptophanyl-Phenylalanine [cytosol]. Transport of MetTrpPhe, Extracellular, encoded by LOC110208092 or SLC15A1.
- H+ [extracellular] + Phenylalanyl-Asparaginyl-Methionine [extracellular] <-> H+ [cytosol] + Phenylalanyl-Asparaginyl-Methionine [cytosol]. Transport of PheAsnMet, Extracellular, encoded by LOC110208092 or SLC15A1.
- H+ [extracellular] + Phenylalanyl-Aspartate [extracellular] <-> H+ [cytosol] + Phenylalanyl-Aspartate [cytosol]. Transport of PheAsp, Extracellular, encoded by LOC110208092 or SLC15A1.
- H+ [extracellular] + Phenylalanyl-Glutaminyl-Phenylalanine [extracellular] <-> H+ [cytosol] + Phenylalanyl-Glutaminyl-Phenylalanine [cytosol]. Transport of PheGlnPhe, Extracellular, encoded by LOC110208092 or SLC15A1.
- H+ [extracellular] + Phenylalanyl-Leucine [extracellular] <-> H+ [cytosol] + Phenylalanyl-Leucine [cytosol]. Transport of PheLeu, Extracellular, encoded by LOC110208092 or SLC15A1.
- H+ [extracellular] + Phenylalanyl-Leucyl-Aspartate [extracellular] <-> H+ [cytosol] + Phenylalanyl-Leucyl-Aspartate [cytosol]. Transport of PheLeuAsp, Extracellular, encoded by LOC110208092 or SLC15A1.
- H+ [extracellular] + Phenylalanyl-Leucyl-Histidine [extracellular] <-> H+ [cytosol] + Phenylalanyl-Leucyl-Histidine [cytosol]. Transport of PheLeuHis, Extracellular, encoded by LOC110208092 or SLC15A1.
- H+ [extracellular] + Phenylalanyl-Lysyl-Alanine [extracellular] <-> H+ [cytosol] + Phenylalanyl-Lysyl-Alanine [cytosol]. Transport of PheLysAla, Extracellular, encoded by LOC110208092 or SLC15A1.
- H+ [extracellular] + Phenylalanyl-Lysyl-Proline [extracellular] <-> H+ [cytosol] + Phenylalanyl-Lysyl-Proline [cytosol]. Transport of PheLysPro, Extracellular, encoded by LOC110208092 or SLC15A1.
- H+ [extracellular] + Phenylalanyl-Phenylalanine [extracellular] <-> H+ [cytosol] + Phenylalanyl-Phenylalanine [cytosol]. Transport of PhePhe, Extracellular, encoded by LOC110208092 or SLC15A1.
- H+ [extracellular] + Phenylalanyl-Phenylalaninyl-Asparagine [extracellular] <-> H+ [cytosol] + Phenylalanyl-Phenylalaninyl-Asparagine [cytosol]. Transport of PhePheAsn, Extracellular, encoded by LOC110208092 or SLC15A1.
- H+ [extracellular] + Phenylalanyl-Phenylalaninyl-Threonine [extracellular] <-> H+ [cytosol] + Phenylalanyl-Phenylalaninyl-Threonine [cytosol]. Transport of PhePheThr, Extracellular, encoded by LOC110208092 or SLC15A1.
- H+ [extracellular] + Phenylalanyl-Prolyl-Arginine [extracellular] <-> H+ [cytosol] + Phenylalanyl-Prolyl-Arginine [cytosol]. Transport of PheProArg, Extracellular, encoded by LOC110208092 or SLC15A1.
- H+ [extracellular] + Phenylalanyl-Seryl-Tryptophan [extracellular] <-> H+ [cytosol] + Phenylalanyl-Seryl-Tryptophan [cytosol]. Transport of PheSerTrp, Extracellular, encoded by LOC110208092 or SLC15A1.
- H+ [extracellular] + Phenylalanyl-Threonyl-Lysine [extracellular] <-> H+ [cytosol] + Phenylalanyl-Threonyl-Lysine [cytosol]. Transport of PheThrLys, Extracellular, encoded by LOC110208092 or SLC15A1.
- H+ [extracellular] + Phenylalanyl-Tryptophanyl-Leucine [extracellular] <-> H+ [cytosol] + Phenylalanyl-Tryptophanyl-Leucine [cytosol]. Transport of PheTrpLeu, Extracellular, encoded by LOC110208092 or SLC15A1.
- H+ [extracellular] + Phenylalanyl-Tyrosine [extracellular] <-> H+ [cytosol] + Phenylalanyl-Tyrosine [cytosol]. Transport of Phetyr, Extracellular, encoded by LOC110208092 or SLC15A1.
- H+ [extracellular] + Phenylalanyl-Tyrosinyl-Glutamine [extracellular] <-> H+ [cytosol] + Phenylalanyl-Tyrosinyl-Glutamine [cytosol]. Transport of PhetyrGln, Extracellular, encoded by LOC110208092 or SLC15A1.
- H+ [extracellular] + Phenylalanyl-Tyrosinyl-Lysine [extracellular] <-> H+ [cytosol] + Phenylalanyl-Tyrosinyl-Lysine [cytosol]. Transport of PhetyrLys, Extracellular, encoded by LOC110208092 or SLC15A1.
- H+ [extracellular] + Prolyl-Arginyl-Aspartate [extracellular] <-> H+ [cytosol] + Prolyl-Arginyl-Aspartate [cytosol]. Transport of ProArgAsp, Extracellular, encoded by LOC110208092 or SLC15A1.
- H+ [extracellular] + Prolyl-Arginyl-Cysteine [extracellular] <-> H+ [cytosol] + Prolyl-Arginyl-Cysteine [cytosol]. Transport of ProArgCys, Extracellular, encoded by LOC110208092 or SLC15A1.
- H+ [extracellular] + Prolyl-Asparaginyl-Cysteine [extracellular] <-> H+ [cytosol] + Prolyl-Asparaginyl-Cysteine [cytosol]. Transport of ProAsnCys, Extracellular, encoded by LOC110208092 or SLC15A1.
- H+ [extracellular] + Prolyl-Cysteine [extracellular] <-> H+ [cytosol] + Prolyl-Cysteine [cytosol]. Transport of ProCys, Extracellular, encoded by LOC110208092 or SLC15A1.
- H+ [extracellular] + Prolyl-Glutaminyl-Proline [extracellular] <-> H+ [cytosol] + Prolyl-Glutaminyl-Proline [cytosol]. Transport of ProGlnPro, Extracellular, encoded by LOC110208092 or SLC15A1.
- H+ [extracellular] + Prolyl-Glutamatsyl-Lysine [extracellular] <-> H+ [cytosol] + Prolyl-Glutamatsyl-Lysine [cytosol]. Transport of ProGluLys, Extracellular, encoded by LOC110208092 or SLC15A1.
- H+ [extracellular] + Prolyl-Histidine [extracellular] <-> H+ [cytosol] + Prolyl-Histidine [cytosol]. Transport of ProHis, Extracellular, encoded by LOC110208092 or SLC15A1.
- H+ [extracellular] + Prolyl-Histidyl-Tyrosine [extracellular] <-> H+ [cytosol] + Prolyl-Histidyl-Tyrosine [cytosol]. Transport of ProHistyr, Extracellular, encoded by LOC110208092 or SLC15A1.
- H+ [extracellular] + Prolyl-Leucyl-Arginine [extracellular] <-> H+ [cytosol] + Prolyl-Leucyl-Arginine [cytosol]. Transport of ProLeuArg, Extracellular, encoded by LOC110208092 or SLC15A1.
- H+ [extracellular] + Prolyl-Lysyl-Proline [extracellular] <-> H+ [cytosol] + Prolyl-Lysyl-Proline [cytosol]. Transport of ProLysPro, Extracellular, encoded by LOC110208092 or SLC15A1.
- H+ [extracellular] + Prolyl-Phenylalanine [extracellular] <-> H+ [cytosol] + Prolyl-Phenylalanine [cytosol]. Transport of ProPhe, Extracellular, encoded by LOC110208092 or SLC15A1.
- H+ [extracellular] + Prolyl-Prolyl-Arginine [extracellular] <-> H+ [cytosol] + Prolyl-Prolyl-Arginine [cytosol]. Transport of ProProArg, Extracellular, encoded by LOC110208092 or SLC15A1.
- H+ [extracellular] + Prolyl-Prolyl-Proline [extracellular] <-> H+ [cytosol] + Prolyl-Prolyl-Proline [cytosol]. Transport of ProProPro, Extracellular, encoded by LOC110208092 or SLC15A1.
- H+ [extracellular] + Prolyl-Tryptophanyl-Lysine [extracellular] <-> H+ [cytosol] + Prolyl-Tryptophanyl-Lysine [cytosol]. Transport of ProTrpLys, Extracellular, encoded by LOC110208092 or SLC15A1.
- H+ [extracellular] + Prolyl-Tryptophanyl-Threonine [extracellular] <-> H+ [cytosol] + Prolyl-Tryptophanyl-Threonine [cytosol]. Transport of ProTrpThr, Extracellular, encoded by LOC110208092 or SLC15A1.
- H+ [extracellular] + Prolyl-Valyl-Glutamine [extracellular] <-> H+ [cytosol] + Prolyl-Valyl-Glutamine [cytosol]. Transport of ProValGln, Extracellular, encoded by LOC110208092 or SLC15A1.
- H+ [extracellular] + Seryl-Arginyl-Alanine [extracellular] <-> H+ [cytosol] + Seryl-Arginyl-Alanine [cytosol]. Transport of SerArgAla, Extracellular, encoded by LOC110208092 or SLC15A1.
- H+ [extracellular] + Seryl-Arginyl-Tryptophan [extracellular] <-> H+ [cytosol] + Seryl-Arginyl-Tryptophan [cytosol]. Transport of SerArgTrp, Extracellular, encoded by LOC110208092 or SLC15A1.
- H+ [extracellular] + Seryl-Cysteinyl-Arginine [extracellular] <-> H+ [cytosol] + Seryl-Cysteinyl-Arginine [cytosol]. Transport of SerCysArg, Extracellular, encoded by LOC110208092 or SLC15A1.
- H+ [extracellular] + Seryl-Glycyl-Glutamate [extracellular] <-> H+ [cytosol] + Seryl-Glycyl-Glutamate [cytosol]. Transport of SerGlyGlu, Extracellular, encoded by LOC110208092 or SLC15A1.
- H+ [extracellular] + Seryl-Lysyl-Histidine [extracellular] <-> H+ [cytosol] + Seryl-Lysyl-Histidine [cytosol]. Transport of SerLysHis, Extracellular, encoded by LOC110208092 or SLC15A1.
- H+ [extracellular] + Seryl-Phenylalanyl-Lysine [extracellular] <-> H+ [cytosol] + Seryl-Phenylalanyl-Lysine [cytosol]. Transport of SerPheLys, Extracellular, encoded by LOC110208092 or SLC15A1.
- H+ [extracellular] + Seryl-Tryptophanyl-Histidine [extracellular] <-> H+ [cytosol] + Seryl-Tryptophanyl-Histidine [cytosol]. Transport of SerTrpHis, Extracellular, encoded by LOC110208092 or SLC15A1.
- H+ [extracellular] + Threonyl-Arginyl-Tyrosine [extracellular] <-> H+ [cytosol] + Threonyl-Arginyl-Tyrosine [cytosol]. Transport of ThrArgtyr, Extracellular, encoded by LOC110208092 or SLC15A1.
- H+ [extracellular] + Threonyl-Asparaginyl-Tyrosine [extracellular] <-> H+ [cytosol] + Threonyl-Asparaginyl-Tyrosine [cytosol]. Transport of ThrAsntyr, Extracellular, encoded by LOC110208092 or SLC15A1.
- H+ [extracellular] + Threonyl-Glutaminyl-Glutamate [extracellular] <-> H+ [cytosol] + Threonyl-Glutaminyl-Glutamate [cytosol]. Transport of ThrGlnGlu, Extracellular, encoded by LOC110208092 or SLC15A1.
- H+ [extracellular] + Threonyl-Glutaminyl-Tyrosine [extracellular] <-> H+ [cytosol] + Threonyl-Glutaminyl-Tyrosine [cytosol]. Transport of ThrGlntyr, Extracellular, encoded by LOC110208092 or SLC15A1.
- H+ [extracellular] + Threonyl-Histidinyl-Histidine [extracellular] <-> H+ [cytosol] + Threonyl-Histidinyl-Histidine [cytosol]. Transport of ThrHisHis, Extracellular, encoded by LOC110208092 or SLC15A1.
- H+ [extracellular] + Threonyl-Isoleucyl-Arginine [extracellular] <-> H+ [cytosol] + Threonyl-Isoleucyl-Arginine [cytosol]. Transport of ThrIleArg, Extracellular, encoded by LOC110208092 or SLC15A1.
- H+ [extracellular] + Threonyl-Methionyl-Arginine [extracellular] <-> H+ [cytosol] + Threonyl-Methionyl-Arginine [cytosol]. Transport of ThrMetArg, Extracellular, encoded by LOC110208092 or SLC15A1.
- H+ [extracellular] + Threonyl-Phenylalanyl-Arginine [extracellular] <-> H+ [cytosol] + Threonyl-Phenylalanyl-Arginine [cytosol]. Transport of ThrPheArg, Extracellular, encoded by LOC110208092 or SLC15A1.
- H+ [extracellular] + Threonyl-Seryl-Arginine [extracellular] <-> H+ [cytosol] + Threonyl-Seryl-Arginine [cytosol]. Transport of ThrSerArg, Extracellular, encoded by LOC110208092 or SLC15A1.
- H+ [extracellular] + Threonyl-Threonyl-Arginine [extracellular] <-> H+ [cytosol] + Threonyl-Threonyl-Arginine [cytosol]. Transport of ThrThrArg, Extracellular, encoded by LOC110208092 or SLC15A1.
- H+ [extracellular] + Threonyl-Tyrosyl-Methionine [extracellular] <-> H+ [cytosol] + Threonyl-Tyrosyl-Methionine [cytosol]. Transport of ThrtyrMet, Extracellular, encoded by LOC110208092 or SLC15A1.
- H+ [extracellular] + Tryptophanyl-Alanyl-Proline [extracellular] <-> H+ [cytosol] + Tryptophanyl-Alanyl-Proline [cytosol]. Transport of TrpAlaPro, Extracellular, encoded by LOC110208092 or SLC15A1.
- H+ [extracellular] + Tryptophanyl-Arginyl-Alanine [extracellular] <-> H+ [cytosol] + Tryptophanyl-Arginyl-Alanine [cytosol]. Transport of TrpArgAla, Extracellular, encoded by LOC110208092 or SLC15A1.
- H+ [extracellular] + Tryptophanyl-Aspartyl-Aspartate [extracellular] <-> H+ [cytosol] + Tryptophanyl-Aspartyl-Aspartate [cytosol]. Transport of TrpAspAsp, Extracellular, encoded by LOC110208092 or SLC15A1.
- H+ [extracellular] + Tryptophanyl-Glutaminyl-Glutamine [extracellular] <-> H+ [cytosol] + Tryptophanyl-Glutaminyl-Glutamine [cytosol]. Transport of TrpGlnGln, Extracellular, encoded by LOC110208092 or SLC15A1.
- H+ [extracellular] + Tryptophanyl-Glutamyl-Glycine [extracellular] <-> H+ [cytosol] + Tryptophanyl-Glutamyl-Glycine [cytosol]. Transport of TrpGluGly, Extracellular, encoded by LOC110208092 or SLC15A1.
- H+ [extracellular] + Tryptophanyl-Glutamyl-Leucine [extracellular] <-> H+ [cytosol] + Tryptophanyl-Glutamyl-Leucine [cytosol]. Transport of TrpGluLeu, Extracellular, encoded by LOC110208092 or SLC15A1.
- H+ [extracellular] + Tryptophanyl-Glutamyl-Proline [extracellular] <-> H+ [cytosol] + Tryptophanyl-Glutamyl-Proline [cytosol]. Transport of TrpGluPro, Extracellular, encoded by LOC110208092 or SLC15A1.
- H+ [extracellular] + Tryptophanyl-Glutamyl-Tyrosine [extracellular] <-> H+ [cytosol] + Tryptophanyl-Glutamyl-Tyrosine [cytosol]. Transport of TrpGlutyr, Extracellular, encoded by LOC110208092 or SLC15A1.
- H+ [extracellular] + Tryptophanyl-Glycyl-Leucine [extracellular] <-> H+ [cytosol] + Tryptophanyl-Glycyl-Leucine [cytosol]. Transport of TrpGlyLeu, Extracellular, encoded by LOC110208092 or SLC15A1.
- H+ [extracellular] + Tryptophanyl-Glycyl-Phenylalanine [extracellular] <-> H+ [cytosol] + Tryptophanyl-Glycyl-Phenylalanine [cytosol]. Transport of TrpGlyPhe, Extracellular, encoded by LOC110208092 or SLC15A1.
- H+ [extracellular] + Tryptophanyl-Glycyl-Valine [extracellular] <-> H+ [cytosol] + Tryptophanyl-Glycyl-Valine [cytosol]. Transport of TrpGlyVal, Extracellular, encoded by LOC110208092 or SLC15A1.
- H+ [extracellular] + Tryptophanyl-Histidyl-Methionine [extracellular] <-> H+ [cytosol] + Tryptophanyl-Histidyl-Methionine [cytosol]. Transport of TrpHisMet, Extracellular, encoded by LOC110208092 or SLC15A1.
- H+ [extracellular] + Tryptophanyl-Isoleucyl-Lysine [extracellular] <-> H+ [cytosol] + Tryptophanyl-Isoleucyl-Lysine [cytosol]. Transport of TrpIleLys, Extracellular, encoded by LOC110208092 or SLC15A1.
- H+ [extracellular] + Tryptophanyl-Isoleucyl-Tryptophan [extracellular] <-> H+ [cytosol] + Tryptophanyl-Isoleucyl-Tryptophan [cytosol]. Transport of TrpIleTrp, Extracellular, encoded by LOC110208092 or SLC15A1.
- H+ [extracellular] + Tryptophanyl-Leucyl-Valine [extracellular] <-> H+ [cytosol] + Tryptophanyl-Leucyl-Valine [cytosol]. Transport of TrpLeuVal, Extracellular, encoded by LOC110208092 or SLC15A1.
- H+ [extracellular] + Tryptophanyl-Lysine [extracellular] <-> H+ [cytosol] + Tryptophanyl-Lysine [cytosol]. Transport of TrpLys, Extracellular, encoded by LOC110208092 or SLC15A1.
- H+ [extracellular] + Tryptophanyl-Methionyl-Arginine [extracellular] <-> H+ [cytosol] + Tryptophanyl-Methionyl-Arginine [cytosol]. Transport of TrpMetArg, Extracellular, encoded by LOC110208092 or SLC15A1.
- H+ [extracellular] + Tryptophanyl-Methionyl-Valine [extracellular] <-> H+ [cytosol] + Tryptophanyl-Methionyl-Valine [cytosol]. Transport of TrpMetVal, Extracellular, encoded by LOC110208092 or SLC15A1.
- H+ [extracellular] + Tryptophanyl-Phenylalanine [extracellular] <-> H+ [cytosol] + Tryptophanyl-Phenylalanine [cytosol]. Transport of TrpPhe, Extracellular, encoded by LOC110208092 or SLC15A1.
- H+ [extracellular] + Tryptophanyl-Prolyl-Glycine [extracellular] <-> H+ [cytosol] + Tryptophanyl-Prolyl-Glycine [cytosol]. Transport of TrpProGly, Extracellular, encoded by LOC110208092 or SLC15A1.
- H+ [extracellular] + Tryptophanyl-Prolyl-Leucine [extracellular] <-> H+ [cytosol] + Tryptophanyl-Prolyl-Leucine [cytosol]. Transport of TrpProLeu, Extracellular, encoded by LOC110208092 or SLC15A1.
- H+ [extracellular] + Tryptophanyl-Prolyl-Valine [extracellular] <-> H+ [cytosol] + Tryptophanyl-Prolyl-Valine [cytosol]. Transport of TrpProVal, Extracellular, encoded by LOC110208092 or SLC15A1.
- H+ [extracellular] + Tryptophanyl-Seryl-Tyrosine [extracellular] <-> H+ [cytosol] + Tryptophanyl-Seryl-Tyrosine [cytosol]. Transport of TrpSertyr, Extracellular, encoded by LOC110208092 or SLC15A1.
- H+ [extracellular] + Tryptophanyl-Threonyl-Glutamate [extracellular] <-> H+ [cytosol] + Tryptophanyl-Threonyl-Glutamate [cytosol]. Transport of TrpThrGlu, Extracellular, encoded by LOC110208092 or SLC15A1.
- H+ [extracellular] + Tryptophanyl-Threonyl-Isoleucine [extracellular] <-> H+ [cytosol] + Tryptophanyl-Threonyl-Isoleucine [cytosol]. Transport of TrpThrIle, Extracellular, encoded by LOC110208092 or SLC15A1.
- H+ [extracellular] + Tryptophanyl-Threonyl-Tyrosine [extracellular] <-> H+ [cytosol] + Tryptophanyl-Threonyl-Tyrosine [cytosol]. Transport of TrpThrtyr, Extracellular, encoded by LOC110208092 or SLC15A1.
- H+ [extracellular] + Tryptophanyl-Tyrosyl-Glutamine [extracellular] <-> H+ [cytosol] + Tryptophanyl-Tyrosyl-Glutamine [cytosol]. Transport of TrptyrGln, Extracellular, encoded by LOC110208092 or SLC15A1.
- H+ [extracellular] + Tryptophanyl-Tyrosyl-Tyrosine [extracellular] <-> H+ [cytosol] + Tryptophanyl-Tyrosyl-Tyrosine [cytosol]. Transport of Trptyrtyr, Extracellular, encoded by LOC110208092 or SLC15A1.
- H+ [extracellular] + Tryptophanyl-Valyl-Aspartate [extracellular] <-> H+ [cytosol] + Tryptophanyl-Valyl-Aspartate [cytosol]. Transport of TrpValAsp, Extracellular, encoded by LOC110208092 or SLC15A1.
- H+ [extracellular] + Tyrosyl-Alanine [extracellular] <-> H+ [cytosol] + Tyrosyl-Alanine [cytosol]. Transport of TyrAla, Extracellular, encoded by LOC110208092 or SLC15A1.
- H+ [extracellular] + Tyrosyl-Alaninyl-Phenylalanine [extracellular] <-> H+ [cytosol] + Tyrosyl-Alaninyl-Phenylalanine [cytosol]. Transport of TyrAlaPhe, Extracellular, encoded by LOC110208092 or SLC15A1.
- H+ [extracellular] + Tyrosyl-Arginyl-Glutamate [extracellular] <-> H+ [cytosol] + Tyrosyl-Arginyl-Glutamate [cytosol]. Transport of TyrArgGlu, Extracellular, encoded by LOC110208092 or SLC15A1.
- H+ [extracellular] + Tyrosyl-Arginyl-Serine [extracellular] <-> H+ [cytosol] + Tyrosyl-Arginyl-Serine [cytosol]. Transport of TyrArgSer, Extracellular, encoded by LOC110208092 or SLC15A1.
- H+ [extracellular] + Tyrosyl-Aspartyl-Arginine [extracellular] <-> H+ [cytosol] + Tyrosyl-Aspartyl-Arginine [cytosol]. Transport of TyrAspArg, Extracellular, encoded by LOC110208092 or SLC15A1.
- H+ [extracellular] + Tyrosyl-Cysteinyl-Glycine [extracellular] <-> H+ [cytosol] + Tyrosyl-Cysteinyl-Glycine [cytosol]. Transport of TyrCysGly, Extracellular, encoded by LOC110208092 or SLC15A1.
- H+ [extracellular] + Tyrosyl-Cysteinyl-Threonine [extracellular] <-> H+ [cytosol] + Tyrosyl-Cysteinyl-Threonine [cytosol]. Transport of TyrCysThr, Extracellular, encoded by LOC110208092 or SLC15A1.
- H+ [extracellular] + Tyrosyl-Glutamate [extracellular] <-> H+ [cytosol] + Tyrosyl-Glutamate [cytosol]. Transport of TyrGlu, Extracellular, encoded by LOC110208092 or SLC15A1.
- H+ [extracellular] + Tyrosyl-Leucyl-Arginine [extracellular] <-> H+ [cytosol] + Tyrosyl-Leucyl-Arginine [cytosol]. Transport of TyrLeuArg, Extracellular, encoded by LOC110208092 or SLC15A1.
- H+ [extracellular] + Tyrosyl-Phenylalanyl-Tyrosine [extracellular] <-> H+ [cytosol] + Tyrosyl-Phenylalanyl-Tyrosine [cytosol]. Transport of TyrPhetyr, Extracellular, encoded by LOC110208092 or SLC15A1.
- H+ [extracellular] + Tyrosyl-Threonine [extracellular] <-> H+ [cytosol] + Tyrosyl-Threonine [cytosol]. Transport of TyrThr, Extracellular, encoded by LOC110208092 or SLC15A1.
- H+ [extracellular] + Tyrosyl-Tryptophanyl-Phenylalanine [extracellular] <-> H+ [cytosol] + Tyrosyl-Tryptophanyl-Phenylalanine [cytosol]. Transport of TyrTrpPhe, Extracellular, encoded by LOC110208092 or SLC15A1.
- H+ [extracellular] + Tyrosyl-Tyrosine [extracellular] <-> H+ [cytosol] + Tyrosyl-Tyrosine [cytosol]. Transport of Tyrtyr, Extracellular, encoded by LOC110208092 or SLC15A1.
- H+ [extracellular] + Tyrosyl-Valyl-Methionine [extracellular] <-> H+ [cytosol] + Tyrosyl-Valyl-Methionine [cytosol]. Transport of TyrValMet, Extracellular, encoded by LOC110208092 or SLC15A1.
- H+ [extracellular] + Valyl-Arginyl-Glycine [extracellular] <-> H+ [cytosol] + Valyl-Arginyl-Glycine [cytosol]. Transport of ValArgGly, Extracellular, encoded by LOC110208092 or SLC15A1.
- H+ [extracellular] + Valyl-Histidyl-Asparagine [extracellular] <-> H+ [cytosol] + Valyl-Histidyl-Asparagine [cytosol]. Transport of ValHisAsn, Extracellular, encoded by LOC110208092 or SLC15A1.
- H+ [extracellular] + Valyl-Leucyl-Phenylalanine [extracellular] <-> H+ [cytosol] + Valyl-Leucyl-Phenylalanine [cytosol]. Transport of ValLeuPhe, Extracellular, encoded by LOC110208092 or SLC15A1.
- H+ [extracellular] + Valyl-Lysyl-Tyrosine [extracellular] <-> H+ [cytosol] + Valyl-Lysyl-Tyrosine [cytosol]. Transport of ValLystyr, Extracellular, encoded by LOC110208092 or SLC15A1.
- H+ [extracellular] + Valyl-Phenylalanyl-Arginine [extracellular] <-> H+ [cytosol] + Valyl-Phenylalanyl-Arginine [cytosol]. Transport of ValPheArg, Extracellular, encoded by LOC110208092 or SLC15A1.
- H+ [extracellular] + Valyl-Prolyl-Tryptophan [extracellular] <-> H+ [cytosol] + Valyl-Prolyl-Tryptophan [cytosol]. Transport of ValProTrp, Extracellular, encoded by LOC110208092 or SLC15A1.
- H+ [extracellular] + Valyl-Seryl-Arginine [extracellular] <-> H+ [cytosol] + Valyl-Seryl-Arginine [cytosol]. Transport of ValSerArg, Extracellular, encoded by LOC110208092 or SLC15A1.
- H+ [extracellular] + Valyl-Tryptophanyl-Phenylalanine [extracellular] <-> H+ [cytosol] + Valyl-Tryptophanyl-Phenylalanine [cytosol]. Transport of ValTrpPhe, Extracellular, encoded by LOC110208092 or SLC15A1.
- H+ [extracellular] + Valyl-Tryptophanyl-Valine [extracellular] <-> H+ [cytosol] + Valyl-Tryptophanyl-Valine [cytosol]. Transport of ValTrpVal, Extracellular, encoded by LOC110208092 or SLC15A1.
- H+ [extracellular] + Valyl-Valine [extracellular] <-> H+ [cytosol] + Valyl-Valine [cytosol]. Transport of ValVal, Extracellular, encoded by LOC110208092 or SLC15A1.
- H+ [extracellular] + Tryptophanyl-Glycyl-Aspartate [extracellular] <-> H+ [cytosol] + Tryptophanyl-Glycyl-Aspartate [cytosol]. Transport of TrpGlyAsp, Extracellular, encoded by LOC110208092 or SLC15A1.
- 2-Palmitoylglycerophosphocholine [extracellular] <-> 2-Palmitoylglycerophosphocholine [cytosol]. Transport of 2-Palmitoylglycerophosphocholine, no gene assigned.
- 1-Gamma-Linolenoyl-Cholesterol, Cholesterol-Ester (18:3, Delta 6, 9, 12) [extracellular] <-> 1-Gamma-Linolenoyl-Cholesterol, Cholesterol-Ester (18:3, Delta 6, 9, 12) [cytosol]. Transport of 1-Gamma-Linolenoyl-Cholesterol, Cholesterol-Ester (18:3, Delta 6, 9, 12), no gene assigned.
- 1-Gamma-Linolenoyl-Cholesterol, Cholesterol-Ester (18:3, Delta 6, 9, 12) [cytosol] <-> 1-Gamma-Linolenoyl-Cholesterol, Cholesterol-Ester (18:3, Delta 6, 9, 12) [lysosome]. Intracellular Transport of 1-Gamma-Linolenoyl-Cholesterol, Cholesterol-Ester (18:3, Delta 6, 9, 12), no gene assigned.
- 1-Linoleoyl-Cholesterol, Cholesterol-Ester (18:2, Delta 9, 12) [extracellular] <-> 1-Linoleoyl-Cholesterol, Cholesterol-Ester (18:2, Delta 9, 12) [cytosol]. Transport of 1-Gamma-Linolenoyl-Cholesterol, Cholesterol-Ester (18:2, Delta 9, 12), no gene assigned.
- 1-Linoleoyl-Cholesterol, Cholesterol-Ester (18:2, Delta 9, 12) [cytosol] <-> 1-Linoleoyl-Cholesterol, Cholesterol-Ester (18:2, Delta 9, 12) [lysosome]. Intracellular Transport of 1-Linoleoyl-Cholesterol, Cholesterol-Ester (18:2, Delta 9, 12), no gene assigned.
- 1-Vaccenoyl-Cholesterol, Cholesterol-Ester (18:1, Delta 11) [extracellular] <-> 1-Vaccenoyl-Cholesterol, Cholesterol-Ester (18:1, Delta 11) [cytosol]. Transport of 1-Vaccenoyl-Cholesterol, Cholesterol-Ester (18:1, Delta 11), no gene assigned.
- 1-Vaccenoyl-Cholesterol, Cholesterol-Ester (18:1, Delta 11) [cytosol] <-> 1-Vaccenoyl-Cholesterol, Cholesterol-Ester (18:1, Delta 11) [lysosome]. Intracellular Transport of 1-Vaccenoyl-Cholesterol, Cholesterol-Ester (18:1, Delta 11), no gene assigned.
- 1-Timnodnoyl-Cholesterol, Cholesterol-Ester (20:5, Delta 5,8,11,14,17) [extracellular] <-> 1-Timnodnoyl-Cholesterol, Cholesterol-Ester (20:5, Delta 5,8,11,14,17) [cytosol]. Transport of 1-Timnodnoyl-Cholesterol, Cholesterol-Ester (20:5, Delta 5, 8, 11, 14, 17), no gene assigned.
- 1-Timnodnoyl-Cholesterol, Cholesterol-Ester (20:5, Delta 5,8,11,14,17) [cytosol] <-> 1-Timnodnoyl-Cholesterol, Cholesterol-Ester (20:5, Delta 5,8,11,14,17) [lysosome]. Intracellular Transport of 1-Timnodnoyl-Cholesterol, Cholesterol-Ester (20:5, Delta 5, 8, 11, 14, 17), no gene assigned.
- Cholesteryl Arachidonate, Cholesterol-Ester (20:4, Delta 5,8,11,14) [extracellular] <-> Cholesteryl Arachidonate, Cholesterol-Ester (20:4, Delta 5,8,11,14) [cytosol]. Transport of Cholesteryl Arachidonate, Cholesterol-Ester (20:4, Delta 5, 8, 11, 14), no gene assigned.
- Cholesteryl Arachidonate, Cholesterol-Ester (20:4, Delta 5,8,11,14) [cytosol] <-> Cholesteryl Arachidonate, Cholesterol-Ester (20:4, Delta 5,8,11,14) [lysosome]. Intracellular Transport of Cholesteryl Arachidonate, Cholesterol-Ester (20:4, Delta 5, 8, 11, 14), no gene assigned.
- Cholesteryl Docosahexanoate, Cholesterol-Ester (22:6, Delta 4,7,10,13,16,19) [extracellular] <-> Cholesteryl Docosahexanoate, Cholesterol-Ester (22:6, Delta 4,7,10,13,16,19) [cytosol]. Transport of Cholesteryl Docosahexanoate, Cholesterol-Ester (22:6, Delta 4, 7, 10, 13, 16, 19), no gene assigned.
- Cholesteryl Docosahexanoate, Cholesterol-Ester (22:6, Delta 4,7,10,13,16,19) [cytosol] <-> Cholesteryl Docosahexanoate, Cholesterol-Ester (22:6, Delta 4,7,10,13,16,19) [lysosome]. Intracellular Transport of Cholesteryl Docosahexanoate, Cholesterol-Ester (22:6, Delta 4, 7, 10, 13, 16, 19), no gene assigned.
- 1-Docosatetraenoyglycerophosphoethanolamine (22:4, Delta 7, 10, 13, 16) [extracellular] <-> 1-Docosatetraenoyglycerophosphoethanolamine (22:4, Delta 7, 10, 13, 16) [cytosol]. Transport of 1-Docosatetraenoyglycerophosphoethanolamine (22:4, Delta 7, 10, 13, 16), no gene assigned.
- Lysopc A C26:1 (Delta 5) [extracellular] <-> Lysopc A C26:1 (Delta 5) [cytosol]. Transport of Lysopc A C26:1 (Delta 5), no gene assigned.
- Lysopc A C28:1 (Delta 5) [extracellular] <-> Lysopc A C28:1 (Delta 5) [cytosol]. Transport of Lysopc A C28:1 (Delta 5), no gene assigned.
- Lysopc A C28:0 [extracellular] <-> Lysopc A C28:0 [cytosol]. Transport of Lysopc A C28:0, no gene assigned.
- 3-Hydroxy Butyryl Carnitine [extracellular] <-> 3-Hydroxy Butyryl Carnitine [cytosol]. Transport of 3-Hydroxy Butyryl Carnitine, no gene assigned.
- 3-Hydroxydodecanoylcarnitine [extracellular] <-> 3-Hydroxydodecanoylcarnitine [cytosol]. Transport of 3-Hydroxydodecanoylcarnitine, no gene assigned.
- 3-Hydroxydecanoylcarnitine [extracellular] <-> 3-Hydroxydecanoylcarnitine [cytosol]. Transport of 3-Hydroxydecanoylcarnitine, no gene assigned.
- 3-Hydroxyhexadecenoylcarnitine [extracellular] <-> 3-Hydroxyhexadecenoylcarnitine [cytosol]. Transport of 3-Hydroxyhexadecenoylcarnitine, no gene assigned.
- 3-Hydroxyhexadecanoylcarnitine [extracellular] <-> 3-Hydroxyhexadecanoylcarnitine [cytosol]. Transport of 3-Hydroxyhexadecanoylcarnitine, no gene assigned.
- 3-Hydroxy-Isovaleryl Carnitine [extracellular] <-> 3-Hydroxy-Isovaleryl Carnitine [cytosol]. Transport of 3-Hydroxy-Isovaleryl Carnitine, no gene assigned.
- 3-Hydroxyoctadecadienoylcarnitine [extracellular] <-> 3-Hydroxyoctadecadienoylcarnitine [cytosol]. Transport of 3-Hydroxyoctadecadienoylcarnitine, no gene assigned.
- 3-Hydroxyoctadecanoyl Carnitine [extracellular] <-> 3-Hydroxyoctadecanoyl Carnitine [cytosol]. Transport of 3-Hydroxyoctadecanoyl Carnitine, no gene assigned.
- 3-Hydroxy-Octadecenoyl Carnitine [extracellular] <-> 3-Hydroxy-Octadecenoyl Carnitine [cytosol]. Transport of 3-Hydroxy-Octadecenoyl Carnitine, no gene assigned.
- 3-Hydroxy-Tetradecanoyl Carnitine [extracellular] <-> 3-Hydroxy-Tetradecanoyl Carnitine [cytosol]. Transport of 3-Hydroxy-Tetradecanoyl Carnitine, no gene assigned.
- 3-Hydroxy Tetradecenoyl-7-Carnitine [extracellular] <-> 3-Hydroxy Tetradecenoyl-7-Carnitine [cytosol]. Transport of 3-Hydroxy Tetradecenoyl-7-Carnitine, no gene assigned.
- 3-Hydroxy Trans7,10-Hexadecadienoyl Carnitine [extracellular] <-> 3-Hydroxy Trans7,10-Hexadecadienoyl Carnitine [cytosol]. Transport of 3-Hydroxy Trans7, 10-Hexadecadienoyl Carnitine, no gene assigned.
- 3-Hydroxy Trans5,8Tetradecadienoyl Carnitine [extracellular] <-> 3-Hydroxy Trans5,8Tetradecadienoyl Carnitine [cytosol]. Transport of 3-Hydroxy Trans5, 8Tetradecadienoyl Carnitine, no gene assigned.
- Decenoyl Carnitine [extracellular] <-> Decenoyl Carnitine [cytosol]. Transport of Decenoyl Carnitine, no gene assigned.
- Decanoyl Carnitine [extracellular] <-> Decanoyl Carnitine [cytosol]. Transport of Decanoyl Carnitine, no gene assigned.
- Sebacoyl Carnitine [extracellular] <-> Sebacoyl Carnitine [cytosol]. Transport of Sebacoyl Carnitine, no gene assigned.
- Dodecanedioyl Carnitine [extracellular] <-> Dodecanedioyl Carnitine [cytosol]. Transport of Dodecanedioyl Carnitine, no gene assigned.
- Hexadecanedioic Acid Mono-L-Carnitine Ester [extracellular] <-> Hexadecanedioic Acid Mono-L-Carnitine Ester [cytosol]. Transport of Hexadecanedioic Acid Mono-L-Carnitine Ester, no gene assigned.
- Malonyl Carnitine [extracellular] <-> Malonyl Carnitine [cytosol]. Transport of Malonyl Carnitine, no gene assigned.
- Succinyl Carnitine [extracellular] <-> Succinyl Carnitine [cytosol]. Transport of Succinyl Carnitine, no gene assigned.
- Tiglyl Carnitine [extracellular] <-> Tiglyl Carnitine [cytosol]. Transport of Tiglyl Carnitine, no gene assigned.
- Glutaryl Carnitine [extracellular] <-> Glutaryl Carnitine [cytosol]. Transport of Glutaryl Carnitine, no gene assigned.
- Adipoyl Carnitine [extracellular] <-> Adipoyl Carnitine [cytosol]. Transport of Adipoyl Carnitine, no gene assigned.
- Octenoyl Carnitine [extracellular] <-> Octenoyl Carnitine [cytosol]. Transport of Octenoyl Carnitine, no gene assigned.
- L-octanoylcarnitine [extracellular] <-> L-octanoylcarnitine [cytosol]. Transport of Octanoyl Carnitine, no gene assigned.
- Suberyl Carnitine [extracellular] <-> Suberyl Carnitine [cytosol]. Transport of Suberyl Carnitine, no gene assigned.
- Lauroyl Carnitine [extracellular] <-> Lauroyl Carnitine [cytosol]. Transport of Lauroyl Carnitine, no gene assigned.
- Dodecenoyl Carnitine [extracellular] <-> Dodecenoyl Carnitine [cytosol]. Transport of Dodecenoyl Carnitine, no gene assigned.
- Decadienoyl Carnitine [extracellular] <-> Decadienoyl Carnitine [cytosol]. Transport of Decadienoyl Carnitine, no gene assigned.
- Isovaleryl Carnitine [extracellular] <-> Isovaleryl Carnitine [cytosol]. Transport of Isovaleryl Carnitine, no gene assigned.
- Tetradecadienoyl Carnitine [extracellular] <-> Tetradecadienoyl Carnitine [cytosol]. Transport of Tetradecadienoyl Carnitine, no gene assigned.
- Tetradecenoyl Carnitine [extracellular] <-> Tetradecenoyl Carnitine [cytosol]. Transport of Tetradecenoyl Carnitine, no gene assigned.
- hippurate [mitochondria] <-> hippurate [cytosol]. Intracellular Transport for Benzoyl-Glycine, no gene assigned.
- hippurate [cytosol] <-> hippurate [extracellular]. Transport of Hippurate (Benzoylglycine), Extracellular, no gene assigned.
- phenylacetylglycine [mitochondria] <-> phenylacetylglycine [cytosol]. Transport of Phenylacetylglycine, Mitochondrial, no gene assigned.
- phenylacetylglycine [cytosol] <-> phenylacetylglycine [extracellular]. Transport of phenylacetylglycine, no gene assigned. PMID 19072164.
- Hexanoate (N-C6:0) [mitochondria] <-> Hexanoate (N-C6:0) [cytosol]. Transport of Hexanoate (N-C6:0), Mitochondrial, no gene assigned.
- Hexanoate (N-C6:0) [peroxisome] <-> Hexanoate (N-C6:0) [cytosol]. Transport of Hexanoate (N-C6:0), Peroxisome, no gene assigned.
- Hexanoate (N-C6:0) [cytosol] <-> Hexanoate (N-C6:0) [extracellular]. Transport of Hexanoate (N-C6:0), Extracellular, no gene assigned.
- L-Homocystine [cytosol] <-> L-Homocystine [extracellular]. Transport of Homocystine, no gene assigned.
- phosphatidate-LD-TAG pool [cytosol] <-> phosphatidate-LD-TAG pool [mitochondria]. Transport of Phosphatidate, Mitochondrial (EC 3.2.1.18), no gene assigned. PMID 22041191.
- 3 3-methoxytyramine [cytosol] + 2 ATP [cytosol] + 2 H2O [cytosol] -> 2 ADP [cytosol] + 2 H+ [cytosol] + 2 Pi [cytosol] + 3 3-methoxytyramine [extracellular]. 3-Methoxytyramine Secretion via Secretory Vesicle (ATP Driven), no gene assigned. PMID 21749716.
- homocysteine [extracellular] <-> homocysteine [cytosol]. Homocysteine Transport, Extracellular, no gene assigned. PMID 21749716.
- H+ [extracellular] <-> H+ [cytosol]. Proton Diffusion, no gene assigned. PMID 21749716.
- core 4 [Golgi apparatus] -> core 4 [extracellular]. Core4 (Mucin O-Glycan) Export, no gene assigned. PMID 25901891.
- core 5 [Golgi apparatus] -> core 5 [extracellular]. Core5 (Mucin O-Glycan) Export, no gene assigned. PMID 25901891.
- core 7 [Golgi apparatus] -> core 7 [extracellular]. Core7 (Mucin O-Glycan) Export, no gene assigned. PMID 25901891.
- core 8 [Golgi apparatus] -> core 8 [extracellular]. Core8 (Mucin O-Glycan) Export, no gene assigned. PMID 25901891.
- disialyl-T antigen [Golgi apparatus] -> disialyl-T antigen [extracellular]. Dst_Antigen (Mucin O-Glycan) Export, no gene assigned. PMID 25901891.
- D-Galactosamine [extracellular] <-> D-Galactosamine [cytosol]. Galactosamine Import, no gene assigned. PMID 25901891.
- Menaquinone-10 [cytosol] <-> Menaquinone-10 [extracellular]. Menaquinone Secretion/ Uptake (Menaquinone 10), no gene assigned. PMID 25901891.
- Menaquinone-11 [cytosol] <-> Menaquinone-11 [extracellular]. Menaquinone Secretion/ Uptake (Menaquinone 11), no gene assigned. PMID 25901891.
- Menaquinone-7 [cytosol] <-> Menaquinone-7 [extracellular]. Menaquinone Secretion/ Uptake (Menaquinone 7), no gene assigned. PMID 25901891.
- Menaquinone-9 [cytosol] <-> Menaquinone-9 [extracellular]. Menaquinone Secretion/ Uptake (Menaquinone 9), no gene assigned. PMID 25901891.
- de-Fuc form of PA6 (wo peptide linkage) [extracellular] <-> de-Fuc form of PA6 (wo peptide linkage) [cytosol]. De-Fuc Form of Pa6 (W/O Peptide Linkage) Transport, Lysosome to Extracellular, no gene assigned. PMID 25901891.

Subsystem: Transport reactions